peptidoglycan biosynthesis V (β-lactam resistance)

Organism: Streptococcus pneumoniae Taiwan19F-14
Source: SPNE487213Cyc 17.0 (computationally predicted pathway/genome database)

Steps:
[UDP-N-acetylmuramoyl-pentapeptide biosynthesis II (lysine-containing)]
1. UDP-N-acetyl-α-D-glucosamine + phosphoenolpyruvate => UDP-N-acetyl-α-D-glucosamine-enolpyruvate + phosphate (EC 2.5.1.7; UDPNACETYLGLUCOSAMENOLPYRTRANS-RXN)
   enzyme: UDP-N-acetylglucosamine 1-carboxyvinyltransferase, encoded by SPT_1127, murA (SPT_1945); located in cytoplasm
2. H+ + NADPH + UDP-N-acetyl-α-D-glucosamine-enolpyruvate => NADP+ + UDP-N-α-D-acetylmuramate (EC 1.1.1.158; UDPNACETYLMURAMATEDEHYDROG-RXN)
   enzyme: UDP-N-acetylenolpyruvoylglucosamine reductase, encoded by murB (SPT_0885); located in cytoplasm
3. L-alanine + UDP-N-α-D-acetylmuramate + ATP => H+ + UDP-N-acetylmuramyl-L-Ala + phosphate + ADP (EC 6.3.2.8; UDP-NACMUR-ALA-LIG-RXN)
   enzyme: alanine-adding enzyme MurN, encoded by SPT_0641; located in cytoplasm
   enzyme: UDP-N-acetylmuramate--L-alanine ligase, encoded by murC (SPT_1459); located in cytoplasm
4. L-glutamate => D-glutamate (EC 5.1.1.3; GLUTRACE-RXN)
   enzyme: glutamate racemase, encoded by murI (SPT_1798); located in cytoplasm
5. UDP-N-acetylmuramyl-L-Ala + D-glutamate + ATP => H+ + UDP-N-acetylmuramoyl-L-alanyl-D-glutamate + phosphate + ADP (EC 6.3.2.9; UDP-NACMURALA-GLU-LIG-RXN)
   enzyme: UDP-N-acetylmuramoyl-L-alanyl-D-glutamate synthetase, encoded by murD (SPT_0710); located in cytoplasm
   follows step 3
6. UDP-N-acetylmuramoyl-L-alanyl-D-glutamate + L-lysine + ATP => H+ + phosphate + UDP-N-acetylmuramoyl-L-alanyl-γ-D-glutamyl-L-lysine + ADP (EC 6.3.2.7; 6.3.2.7-RXN)
   enzyme: UDP-N-acetylmuramoyl-L-alanyl-D-glutamate--L-lysine ligase, encoded by SPT_1468; located in cytoplasm; evidence: computational, PMID 15189570
7. 2 D-alanine + ATP => H+ + D-alanyl-D-alanine + phosphate + ADP (EC 6.3.2.4; DALADALALIG-RXN)
   enzyme: D-alanyl-alanine synthetase A, encoded by ddl (SPT_1610); located in cytoplasm
8. UDP-N-acetylmuramoyl-L-alanyl-γ-D-glutamyl-L-lysine + D-alanyl-D-alanine + ATP => H+ + UDP-N-acetyl-α-D-muramoyl-L-alanyl-γ-D-glutamyl-L-lysyl-D-alanyl-D-alanine + phosphate + ADP (EC 6.3.2.10; 6.3.2.10-RXN)
   enzyme: UDP-N-acetylmuramoyl-tripeptide--D-alanyl-D-alanine ligase, encoded by SPT_1609; located in cytoplasm; evidence: computational, PMID 15189570
   follows step 6
9. UDP-N-acetyl-α-D-muramoyl-L-alanyl-γ-D-glutamyl-L-lysyl-D-alanyl-D-alanine + H2O => UDP-N-acetylmuramoyl-L-alanyl-γ-D-glutamyl-L-lysyl-D-alanine + D-alanine (EC 3.4.17.14; 3.4.17.14-RXN)
   enzyme: D-alanyl-D-alanine carboxypeptidase, encoded by SPT_0654; located in unknown space
10. UDP-N-acetylmuramoyl-L-alanyl-γ-D-glutamyl-L-lysyl-D-alanine + di-trans,octa-cis-undecaprenyl phosphate => N-acetylmuramoyl-L-alanyl-γ-D-glutamyl-L-lysyl- D-alanyl-diphosphoundecaprenol + uridine-5'-monophosphate (EC 2.7.8.13; RXN-11347)
   enzyme: phospho-N-acetylmuramoyl-pentapeptide-transferase, encoded by mraY (SPT_0387); located in cytoplasm
11. N-acetylmuramoyl-L-alanyl-γ-D-glutamyl-L-lysyl- D-alanyl-diphosphoundecaprenol + UDP-N-acetyl-α-D-glucosamine => H+ + N-acetylmuramoyl-L-alanyl-D-glutamyl-L-lysyl-D-alanine-diphosphoundecaprenyl-N-acetylglucosamine + UDP (EC 2.4.1.227; RXN-11346)
   enzyme: UDP diphospho-muramoyl pentapeptide beta-N acetylglucosaminyl transferase, encoded by murG (SPT_0711); located in cytoplasm
12. H+ + N-acetylmuramoyl-L-alanyl-D-glutamyl-L-lysyl-D-alanine-diphosphoundecaprenyl-N-acetylglucosamine + ammonia => N-acetylmuramoyl-L-alanyl-D-isoglutaminyl-L-lysyl-D-alanyl-diphosphoundecaprenyl-N-acetylglucosamine + H2O (RXN-11345)
   no enzyme is linked to this step in the database
13. N-acetylmuramoyl-L-alanyl-D-isoglutaminyl-L-lysyl-D-alanyl-diphosphoundecaprenyl-N-acetylglucosamine + D-aspartate + ATP => H+ + N-acetylmuramoyl-L-alanyl-D-isoglutaminyl-N-(β-D-asparatyl)-L-lysyl-D-alanine-diphosphoundecaprenyl-N-acetylglucosamine + ADP + phosphate (EC 6.3.1.12; RXN-11344)
   no enzyme is linked to this step in the database
14. N-acetylmuramoyl-L-alanyl-D-isoglutaminyl-N-(β-D-asparatyl)-L-lysyl-D-alanine-diphosphoundecaprenyl-N-acetylglucosamine + ammonium => N-acetylmuramoyl-L-alanyl-D-isoglutaminyl-N-(β-D-asparaginyl)-L-lysyl-D-alanine-diphosphoundecaprenyl-N-acetylglucosamine + H2O (RXN-11343)
   no enzyme is linked to this step in the database
15. 2 N-acetylmuramoyl-L-alanyl-D-isoglutaminyl-N-(β-D-asparaginyl)-L-lysyl-D-alanine-diphosphoundecaprenyl-N-acetylglucosamine => H+ + a peptidoglycan dimer (tetrapeptide) + di-trans,octa-cis-undecaprenyl diphosphate (EC 2.4.1.129; RXN-11348)
   no enzyme is linked to this step in the database
16. 2 peptidoglycan dimer (tetrapeptide) + 3 H2O => H+ + a peptidoglycan tetramer with L,D cross-links (L-lys-D-Asn-L-Lys) + di-trans,octa-cis-undecaprenyl diphosphate + 4 D-alanine (EC 3.4.16; RXN-11349)
   no enzyme is linked to this step in the database
17. a peptidoglycan + N-acetylmuramoyl-L-alanyl-D-glutamyl-L-lysyl-D-alanyl-D-alanine-diphosphoundecaprenyl-N-acetylglucosamine => di-trans,octa-cis-undecaprenyl diphosphate + a peptidoglycan (EC 2.4.1.129; 2.4.1.129-RXN)
   enzyme: peptidoglycan glycosyltransferase, encoded by SPT_2006; located in cytoplasm; evidence: computational, PMID 15189570

Genes (14): SPT_1127, murA, murB, SPT_0641, murC, murI, murD, SPT_1468, ddl, SPT_1609, SPT_0654, mraY, murG, SPT_2006

Identifier: PWY-6470
Synonyms: penicillin resistance; β-lactam resistance
Pathway class: Peptidoglycan Biosynthesis; Antibiotic Resistance
Sub-pathways: UDP-N-acetylmuramoyl-pentapeptide biosynthesis II (lysine-containing)
Linked pathways: UDP-N-acetyl-α-D-glucosamine -> UDP-N-acetyl-D-glucosamine biosynthesis I; L-alanine -> alanine biosynthesis I; D-alanine -> alanine biosynthesis I
Evidence: computational
